Gene list: KEGG_CELL_DIVISION_CONTROL_PROTEIN_6
Species: Populus trichocarpa
Database: PlantGSEA
Description: cell division control protein 6

Genes (1):
- Potri.001G250200
